Ectoine biosynthesis in Novipirellula herctigrandis

Class: Amine and polyamine biosynthesis. Proteins placed by automatic annotation (unreviewed entries).

Sub-pathway: L-ectoine from L-aspartate 4-semialdehyde
Step 1 of 3: diaminobutyrate--2-oxoglutarate transaminase (EC 2.6.1.76). Genes: ectB (CA13_46850, A0A5C5Z7B0)
  L-2,4-diaminobutanoate + 2-oxoglutarate = L-aspartate 4-semialdehyde + L-glutamate [RHEA:11160]
